Organism: Cereibacter changlensis JA139. Proteins placed by automatic annotation (unreviewed entries).

Sub-pathway: carbamoyl phosphate from L-arginine
Step 1 of 2: arginine deiminase (EC 3.5.3.6). Genes: arcA (C5F48_17025, A0A2T4JRJ8)
  L-arginine + H2O = L-citrulline + NH4(+) [RHEA:19597]

Pathway: L-arginine degradation via ADI pathway (amino-acid degradation) in Cereibacter changlensis JA139.
